Multi-process regulation > phosphatidylinositol and inositol phosphate system > biosynthesis > inositol phosphate kinase activities > inositol pentakisphosphate kinase (IPK1)
Calamus simplicifolius, MapMan bin assignment (PLAZA 5.0)

Identifier: 27.5.1.5.1
Parent bin: Multi-process regulation > phosphatidylinositol and inositol phosphate system > biosynthesis > inositol phosphate kinase activities

Genes assigned to this bin (2):
- CALSI_Maker00008674
- CALSI_Maker00048218
